Clusters of the STRING functional association network
Organism: Cupriavidus basilensis

Mixed, incl. Bacterial DNA-binding protein, and Sister chromatid cohesion: AJG22602.1, AJG22603.1, AJG22604.1, AJG22605.1, AJG23310.1
Mixed, incl. SNARE associated Golgi protein, and Nucleus: AJG19256.1, AJG19257.1, AJG21746.1, AJG21747.1, AJG21748.1, AJG21749.1
Taxis: AJG18290.1, AJG18291.1, AJG18292.1, AJG18293.1, AJG18294.1, AJG18975.1, AJG19379.1, AJG19978.1, AJG20213.1, AJG22187.1, AJG22891.1, AJG22913.1, AJG23252.1, AJG23336.1, AJG23632.1, AJG23633.1, AJG23988.1, AJG24061.1, AJG24094.1, AJG24108.1, AJG24506.1, AJG24526.1, AJG24527.1, AJG24528.1, AJG24529.1, AJG24530.1, cheB, AJG24532.1, AJG24679.1, AJG24715.1, AJG24716.1, cheB-2, cheD, AJG24719.1, AJG24720.1, AJG24721.1, AJG24727.1, AJG24728.1, AJG24729.1, AJG24730.1, AJG24733.1, AJG25016.1
Bacterial chemotaxis: AJG18975.1, AJG19978.1, AJG20213.1, AJG22187.1, AJG22891.1, AJG22913.1, AJG23252.1, AJG23336.1, AJG23632.1, AJG23633.1, AJG23988.1, AJG24061.1, AJG24094.1, AJG24108.1, AJG24506.1, AJG24526.1, AJG24527.1, AJG24528.1, AJG24529.1, AJG24530.1, cheB, AJG24532.1, AJG24679.1, AJG24715.1, AJG24716.1, cheB-2, cheD, AJG24719.1, AJG24720.1, AJG24721.1, AJG24727.1, AJG24728.1, AJG24729.1, AJG24730.1, AJG24733.1, AJG25016.1
Bacterial chemotaxis, and CheW-like domain: AJG18975.1, AJG19978.1, AJG20213.1, AJG22891.1, AJG22913.1, AJG23252.1, AJG23336.1, AJG23633.1, AJG23988.1, AJG24061.1, AJG24094.1, AJG24108.1, AJG24526.1, AJG24527.1, AJG24528.1, AJG24529.1, AJG24530.1, cheB, AJG24532.1, AJG24679.1, AJG24715.1, AJG24716.1, cheB-2, cheD, AJG24719.1, AJG24720.1, AJG24721.1, AJG24727.1, AJG24728.1, AJG24729.1, AJG24730.1
Bacterial chemotaxis, and CheW-like domain: AJG19978.1, AJG22891.1, AJG23252.1, AJG23336.1, AJG24061.1, AJG24094.1, AJG24108.1, AJG24526.1, AJG24527.1, AJG24528.1, AJG24529.1, AJG24530.1, cheB, AJG24532.1, AJG24679.1, AJG24715.1, AJG24716.1, cheB-2, cheD, AJG24719.1, AJG24720.1, AJG24721.1, AJG24727.1, AJG24728.1, AJG24729.1, AJG24730.1
Bacterial chemotaxis: AJG22891.1, AJG23252.1, AJG24061.1, AJG24679.1, AJG24715.1, AJG24716.1, cheB-2, cheD, AJG24719.1, AJG24720.1, AJG24721.1, AJG24727.1, AJG24728.1, AJG24729.1, AJG24730.1
CheW-like domain, and Protein-glutamine glutaminase activity: AJG22891.1, AJG23252.1, cheB-2, cheD, AJG24719.1, AJG24720.1, AJG24721.1, AJG24727.1, AJG24728.1, AJG24729.1
Chemotaxis protein CheW, and Demethylation: cheB-2, AJG24720.1, AJG24721.1, AJG24728.1, AJG24729.1
Mostly uncharacterized, incl. Ferredoxin--NADP reductase, and Benzoyl-CoA-dihydrodiol lyase: AJG18915.1, AJG18916.1, AJG18917.1, aroK, AJG18919.1, AJG18920.1, AJG20125.1, AJG20126.1, AJG20127.1, AJG20128.1, AJG20129.1, AJG20130.1, AJG20131.1, AJG20165.1, ubiC, AJG22278.1, AJG22279.1, AJG24591.1, AJG24592.1, AJG24593.1, aroK-4, AJG24595.1, AJG24596.1
Mixed, incl. Ferredoxin--NADP reductase, and Benzoyl-CoA-dihydrodiol lyase: AJG18915.1, AJG18916.1, AJG18917.1, aroK, AJG18919.1, AJG18920.1, AJG24591.1, AJG24592.1, AJG24593.1, aroK-4, AJG24595.1
CheW-like domain, and Demethylation: AJG24526.1, AJG24527.1, AJG24528.1, AJG24529.1, AJG24530.1, cheB
Ferredoxin--NADP reductase, and Benzoyl-CoA-dihydrodiol lyase: AJG18915.1, AJG18916.1, AJG18917.1, AJG24591.1, AJG24592.1, AJG24593.1
Mixed, incl. Histidine kinase CheA-like, homodimeric domain, and NarX-like, N-terminal: AJG18290.1, AJG18291.1, AJG18292.1, AJG18293.1, AJG18294.1
Cilium: AJG19259.1, AJG22119.1, fliQ, fliP, AJG22122.1, AJG22123.1, AJG22124.1, AJG22125.1, AJG22159.1, AJG22160.1, AJG22161.1, AJG22162.1, AJG22163.1, AJG22164.1, fliE, AJG22178.1, AJG22179.1, AJG22180.1, AJG22181.1, AJG22182.1, AJG22183.1, AJG22184.1, AJG24695.1, AJG24696.1, AJG24697.1, flgI, flgH, AJG24700.1, AJG24701.1, AJG24702.1, AJG24703.1, AJG24704.1, AJG24705.1, AJG24706.1, AJG24707.1, AJG24708.1, fliA, AJG24711.1, AJG24712.1, flhA, flhB, AJG24722.1, AJG24723.1
Flagellar assembly: AJG19259.1, AJG22119.1, fliQ, fliP, AJG22122.1, AJG22123.1, AJG22124.1, AJG22125.1, AJG22159.1, AJG22160.1, AJG22161.1, AJG22162.1, AJG22163.1, AJG22164.1, fliE, AJG22181.1, AJG22182.1, AJG22183.1, AJG22184.1, AJG24695.1, AJG24696.1, AJG24697.1, flgI, flgH, AJG24700.1, AJG24701.1, AJG24702.1, AJG24703.1, AJG24704.1, AJG24705.1, AJG24706.1, fliA, flhA, flhB, AJG24722.1, AJG24723.1
Flagellar assembly: AJG22119.1, fliQ, fliP, AJG22122.1, AJG22123.1, AJG22124.1, AJG22125.1, AJG22159.1, AJG22160.1, AJG22161.1, AJG22162.1, AJG22163.1, AJG22164.1, fliE, AJG24695.1, AJG24696.1, AJG24697.1, flgI, flgH, AJG24700.1, AJG24701.1, AJG24702.1, AJG24703.1, AJG24704.1, AJG24705.1, AJG24706.1, flhA, flhB
Bacterial-type flagellum basal body, and Bacterial flagellum biogenesis: AJG22119.1, fliQ, fliP, AJG22122.1, AJG22123.1, AJG22124.1, AJG22125.1, AJG22163.1, fliE, AJG24695.1, AJG24696.1, AJG24697.1, flgI, flgH, AJG24700.1, AJG24701.1, AJG24702.1, AJG24703.1, AJG24704.1, AJG24705.1, AJG24706.1, flhA, flhB
Bacterial-type flagellum basal body, rod, and Flagellar hook-basal body protein, FlgE/F/G: fliE, AJG24697.1, flgI, flgH, AJG24700.1, AJG24701.1, AJG24702.1, AJG24703.1, AJG24704.1, AJG24705.1
Flagellar basal body rod protein, N-terminal: AJG24701.1, AJG24702.1, AJG24703.1, AJG24704.1, AJG24705.1
SpoA-like superfamily, and Bacterial-type flagellum basal body: AJG22119.1, fliQ, fliP, AJG22123.1, AJG22124.1, AJG22163.1
Cytoskeletal motor activity, and FliK-like, C-terminal domain superfamily: AJG22159.1, AJG22160.1, AJG22161.1, AJG22162.1, AJG22164.1
Bacterial-type flagellum filament, and Flagellin: AJG19259.1, AJG22181.1, AJG22182.1, AJG22183.1, AJG22184.1
GGDEF domain, and EAL domain: AJG17438.1, AJG17714.1, AJG17717.1, AJG17729.1, AJG18235.1, AJG18436.1, AJG19200.1, AJG19355.1, AJG19374.1, AJG19407.1, AJG19434.1, AJG19502.1, AJG19581.1, AJG19649.1, AJG19728.1, AJG19902.1, AJG20101.1, AJG21644.1, AJG21672.1, AJG21743.1, AJG21834.1, AJG21939.1, AJG22634.1, AJG22704.1, AJG23138.1, AJG23277.1, AJG23337.1, AJG23364.1, AJG23411.1, AJG23627.1, AJG23725.1, AJG23732.1, AJG24011.1, AJG24107.1, AJG24137.1, AJG24171.1, AJG24198.1, AJG24423.1, AJG24433.1, AJG24434.1, AJG24435.1, AJG24500.1, AJG24501.1, AJG24503.1, AJG24507.1, AJG24525.1, AJG24678.1, AJG24732.1, AJG25025.1, AJG25027.1
GGDEF domain, and EAL domain: AJG17438.1, AJG17714.1, AJG17717.1, AJG17729.1, AJG18235.1, AJG18436.1, AJG19200.1, AJG19355.1, AJG19374.1, AJG19407.1, AJG19434.1, AJG19502.1, AJG19581.1, AJG19649.1, AJG19728.1, AJG19902.1, AJG20101.1, AJG21644.1, AJG21672.1, AJG21743.1, AJG21834.1, AJG21939.1, AJG22634.1, AJG22704.1, AJG23138.1, AJG23277.1, AJG23337.1, AJG23364.1, AJG23411.1, AJG23627.1, AJG23725.1, AJG23732.1, AJG24011.1, AJG24107.1, AJG24137.1, AJG24171.1, AJG24198.1, AJG24500.1, AJG24501.1, AJG24503.1, AJG24507.1, AJG24678.1, AJG24732.1, AJG25025.1, AJG25027.1
GGDEF domain, and EAL domain: AJG17438.1, AJG17714.1, AJG17717.1, AJG17729.1, AJG18235.1, AJG18436.1, AJG19200.1, AJG19355.1, AJG19374.1, AJG19434.1, AJG19502.1, AJG19581.1, AJG19728.1, AJG19902.1, AJG20101.1, AJG21644.1, AJG21672.1, AJG21834.1, AJG21939.1, AJG22634.1, AJG22704.1, AJG23138.1, AJG23277.1, AJG23337.1, AJG23364.1, AJG23411.1, AJG23627.1, AJG23732.1, AJG24011.1, AJG24107.1, AJG24137.1, AJG24171.1, AJG24198.1, AJG24500.1, AJG24501.1, AJG24503.1, AJG24678.1, AJG24732.1, AJG25025.1, AJG25027.1
GGDEF domain, and EAL domain: AJG17438.1, AJG17714.1, AJG17717.1, AJG17729.1, AJG18235.1, AJG18436.1, AJG19200.1, AJG19355.1, AJG19374.1, AJG19434.1, AJG19502.1, AJG19728.1, AJG19902.1, AJG21672.1, AJG21834.1, AJG21939.1, AJG22634.1, AJG22704.1, AJG23138.1, AJG23277.1, AJG23337.1, AJG23627.1, AJG23732.1, AJG24011.1, AJG24107.1, AJG24137.1, AJG24171.1, AJG24198.1, AJG24500.1, AJG24501.1, AJG24503.1, AJG24678.1, AJG24732.1, AJG25025.1, AJG25027.1
EAL domain, and Motif C-terminal to PAS motifs (likely to contribute to PAS structural domain): AJG17714.1, AJG17717.1, AJG17729.1, AJG18235.1, AJG18436.1, AJG19200.1, AJG19355.1, AJG19434.1, AJG19502.1, AJG19728.1, AJG21834.1, AJG21939.1, AJG22704.1, AJG23138.1, AJG23337.1, AJG23627.1, AJG23732.1, AJG24137.1, AJG24171.1, AJG24500.1, AJG24501.1, AJG24503.1, AJG24678.1, AJG24732.1, AJG25025.1, AJG25027.1
EAL domain, and Hpt domain: AJG17714.1, AJG17717.1, AJG17729.1, AJG18235.1, AJG19434.1, AJG19502.1, AJG19728.1, AJG21939.1, AJG22704.1, AJG23138.1, AJG23337.1, AJG23627.1, AJG23732.1, AJG24171.1, AJG24503.1, AJG24678.1, AJG24732.1, AJG25025.1, AJG25027.1
EAL domain: AJG18235.1, AJG19434.1, AJG19502.1, AJG21939.1, AJG23138.1, AJG23627.1, AJG24171.1, AJG24503.1, AJG24678.1, AJG25025.1
Mixed, incl. MASE1, and Hpt domain: AJG18235.1, AJG21939.1, AJG23138.1, AJG24171.1, AJG24503.1
PAC motif, and PAS fold: AJG17714.1, AJG17717.1, AJG19728.1, AJG23337.1, AJG23732.1
Mixed, incl. HD-GYP domain, and Globin/Protoglobin: AJG19902.1, AJG21672.1, AJG22634.1, AJG23277.1, AJG24107.1, AJG24198.1
Mixed, incl. NADPH dehydrogenase YqjM-like, and Ubiquinone and other terpenoid-quinone biosynthesis: AJG20125.1, AJG20126.1, AJG20127.1, AJG20128.1, AJG20129.1, AJG20130.1, AJG20131.1, AJG20165.1, ubiC, AJG22278.1, AJG22279.1
Mixed, incl. PPM-type phosphatase-like domain, and Transcription regulator HTH, AraC- type, ligand binding domain-like: AJG22813.1, AJG22814.1, AJG22815.1, AJG22816.1, AJG22817.1
Activator, and Bacterial-type flagellum organization: AJG17643.1, AJG19828.1, AJG24709.1, flhC, flhD
Mixed, incl. NADPH dehydrogenase YqjM-like, and AMP binding: AJG20125.1, AJG20127.1, AJG20128.1, AJG20129.1, AJG20131.1
Two-component regulatory system, and Signal transduction histidine kinase, dimerisation/phosphoacceptor domain: AJG17495.1, kdpA, kdpB, kdpC, AJG17509.1, AJG17510.1, AJG17511.1, AJG17512.1, AJG17711.1, AJG17712.1, AJG18044.1, AJG18045.1, AJG18087.1, AJG18088.1, AJG18094.1, AJG18095.1, AJG18992.1, AJG18993.1, AJG19236.1, AJG19237.1, AJG19312.1, AJG19313.1, AJG19358.1, AJG19843.1, AJG19846.1, AJG20063.1, AJG20064.1, AJG20108.1, AJG20109.1, AJG20198.1, AJG20199.1, AJG21413.1, AJG21414.1, AJG21424.1, AJG21425.1, AJG21498.1, AJG21499.1, AJG21552.1, AJG21553.1, AJG21643.1, AJG21821.1, AJG21822.1, AJG21904.1, AJG21905.1, AJG23338.1, AJG23581.1, AJG23582.1, AJG23705.1, AJG23706.1, AJG23827.1, AJG23828.1, AJG24664.1, AJG24665.1, AJG24674.1, AJG25042.1, AJG25043.1
Two-component regulatory system, and Signal transduction histidine kinase, dimerisation/phosphoacceptor domain: AJG17495.1, AJG17512.1, AJG17711.1, AJG17712.1, AJG18044.1, AJG18045.1, AJG18087.1, AJG18088.1, AJG18094.1, AJG18095.1, AJG18992.1, AJG18993.1, AJG19236.1, AJG19237.1, AJG19312.1, AJG19313.1, AJG19358.1, AJG19843.1, AJG19846.1, AJG20063.1, AJG20064.1, AJG20108.1, AJG20109.1, AJG20198.1, AJG20199.1, AJG21413.1, AJG21414.1, AJG21424.1, AJG21425.1, AJG21498.1, AJG21499.1, AJG21552.1, AJG21553.1, AJG21643.1, AJG21821.1, AJG21822.1, AJG21904.1, AJG21905.1, AJG23338.1, AJG23581.1, AJG23582.1, AJG23705.1, AJG23706.1, AJG23827.1, AJG23828.1, AJG24664.1, AJG24665.1, AJG24674.1, AJG25042.1, AJG25043.1
Two-component regulatory system, and Two-component sensor kinase N-terminal: AJG17495.1, AJG17512.1, AJG17711.1, AJG17712.1, AJG18087.1, AJG18088.1, AJG18094.1, AJG18095.1, AJG18992.1, AJG18993.1, AJG19236.1, AJG19237.1, AJG19312.1, AJG19313.1, AJG20063.1, AJG20064.1, AJG20108.1, AJG20109.1, AJG20198.1, AJG20199.1, AJG21413.1, AJG21414.1, AJG21424.1, AJG21425.1, AJG21498.1, AJG21499.1, AJG21552.1, AJG21553.1, AJG21643.1, AJG21821.1, AJG21822.1, AJG23338.1, AJG23581.1, AJG23582.1, AJG23705.1, AJG23706.1, AJG23827.1, AJG23828.1, AJG24664.1, AJG24665.1, AJG24674.1, AJG25042.1, AJG25043.1
